Organism: Oryza sativa ssp. japonica
Source: MapMan bin assignment (PLAZA 5.0)

Component (1):
LOC4339770

Endonuclease component (1):
LOC4330127

MapMan bin: Cell cycle organisation > mitosis and meiosis > meiotic recombination > meiotic crossover > class I interference-sensitive crossover pathway > SHOC1-PTD heterodimer
Identifier: 13.3.5.5.1.4
Parent bin: Cell cycle organisation > mitosis and meiosis > meiotic recombination > meiotic crossover > class I interference-sensitive crossover pathway
Child terms with annotated genes: Cell cycle organisation > mitosis and meiosis > meiotic recombination > meiotic crossover > class I interference-sensitive crossover pathway > SHOC1-PTD heterodimer > component PTD (1); Cell cycle organisation > mitosis and meiosis > meiotic recombination > meiotic crossover > class I interference-sensitive crossover pathway > SHOC1-PTD heterodimer > endonuclease component SHOC1/ZIP2 (1)
